# Arginine and proline metabolism - Bradysia coprophila
KEGG pathway bcoo00330
Organism: Bradysia coprophila (Eukaryotes > Animals > Insects > Diptera)
Genes are placed on KEGG's reference pathway by orthology. The organism may not use every step.
Class: Metabolism > Amino acid metabolism

## Proline metabolism (module M00972, complete in this genome)
(1) L-Ornithine <=> L-Glutamate 5-semialdehyde. L-Ornithine + 2-Oxoglutarate <=> L-Glutamate 5-semialdehyde + L-Glutamate (R00667, EC 2.6.1.13). Catalysed by ornithine--oxo-acid transaminase: Oat (119072446).
(2) L-Glutamate 5-semialdehyde <=> (S)-1-Pyrroline-5-carboxylate. L-Glutamate 5-semialdehyde <=> (S)-1-Pyrroline-5-carboxylate + H2O (R03314). Non-enzymatic.
(3) (S)-1-Pyrroline-5-carboxylate <=> L-Proline. L-Proline + NAD+ <=> (S)-1-Pyrroline-5-carboxylate + NADH + H+ (R01248, EC 1.5.1.2). Catalysed by pyrroline-5-carboxylate reductase: P5cr-2 (119067255), P5cr (119067915). Alternatively: L-Proline + NADP+ <=> (S)-1-Pyrroline-5-carboxylate + NADPH + H+ (R01251, EC 1.5.1.2). Catalysed by pyrroline-5-carboxylate reductase: P5cr-2, P5cr.
(4) L-Proline => (S)-1-Pyrroline-5-carboxylate. L-Proline + Quinone <=> (S)-1-Pyrroline-5-carboxylate + Hydroquinone (R01253, EC 1.5.5.2). Catalysed by proline dehydrogenase: slgA (119084258).

## Proline biosynthesis, glutamate => proline (module M00015, complete in this genome)
(1) L-Glutamate => L-Glutamyl 5-phosphate. ATP + L-Glutamate <=> ADP + L-Glutamyl 5-phosphate (R00239, EC 2.7.2.11). Catalysed by delta-1-pyrroline-5-carboxylate synthetase: P5CS (119070900).
(2) L-Glutamyl 5-phosphate => L-Glutamate 5-semialdehyde. L-Glutamate 5-semialdehyde + Orthophosphate + NADP+ <=> L-Glutamyl 5-phosphate + NADPH + H+ (R03313, EC 1.2.1.41). Catalysed by delta-1-pyrroline-5-carboxylate synthetase: P5CS.
(3) L-Glutamate 5-semialdehyde <=> (S)-1-Pyrroline-5-carboxylate. L-Glutamate 5-semialdehyde <=> (S)-1-Pyrroline-5-carboxylate + H2O (R03314). Non-enzymatic.
(4) (S)-1-Pyrroline-5-carboxylate <=> L-Proline. Reaction R01251 (P5cr-2, P5cr), as in step 3 of module M00972.

## Polyamine biosynthesis, arginine => ornithine => putrescine (module M00134, complete in this genome)
(1) L-Arginine => L-Ornithine. L-Arginine + H2O <=> L-Ornithine + Urea (R00551, EC 3.5.3.1). Catalysed by arginase: arg (119074482).
(2) L-Ornithine => Putrescine. L-Ornithine <=> Putrescine + CO2 (R00670, EC 4.1.1.17). Catalysed by ornithine decarboxylase: 119071521, 119080889, 119084193.

## Polyamine biosynthesis, arginine => agmatine => putrescine => spermidine (module M00133, partly present)
(1) L-Arginine => Agmatine. Reaction R00566. No gene is listed for this step.
(2) Agmatine => Putrescine. Reaction R01157. No gene is listed for this step.
(3) New starting compound: S-Adenosyl-L-methionine => S-Adenosylmethioninamine. S-Adenosyl-L-methionine + H+ <=> S-Adenosylmethioninamine + CO2 (R00178, EC 4.1.1.50). Catalysed by S-adenosylmethionine decarboxylase: SamDC (119082757).
(4) S-Adenosylmethioninamine + Putrescine => Spermidine. S-Adenosylmethioninamine + Putrescine <=> 5'-Methylthioadenosine + Spermidine (R01920, EC 2.5.1.16). Catalysed by spermidine synthase: SpdS (119084220).

## GABA biosynthesis, eukaryotes, putrescine => GABA (module M00135, partly present)
(1) Putrescine => N-Acetylputrescine. Reaction R01156. No gene is listed for this step.
(2) N-Acetylputrescine => N4-Acetylaminobutanal. N-Acetylputrescine + H2O + Oxygen <=> N4-Acetylaminobutanal + Ammonia + Hydrogen peroxide (R04025, EC 1.4.3.4). Catalysed by monoamine oxidase: shps (119069553), 119080331.
(3) N4-Acetylaminobutanal => 4-Acetamidobutanoate. N4-Acetylaminobutanal + NAD+ + H2O <=> 4-Acetamidobutanoate + NADH + H+ (R05050, EC 1.2.1.3). Catalysed by aldehyde dehydrogenase (NAD+): 119069342, 119069345, Aldh (119081015), 119082402, 119085058, 119085254; aldehyde dehydrogenase family 7 member A1: Aldh7A1 (119070278).
(4) 4-Acetamidobutanoate => 4-Aminobutanoate. Reaction R01987. No gene is listed for this step.

## Further reactions
* L-Arginine <=> Guanidinoacetate. L-Arginine + Glycine <=> L-Ornithine + Guanidinoacetate (R00565, EC 2.1.4.1). Catalysed by glycine amidinotransferase: 119075010, 119075259.
* L-Glutamate 5-semialdehyde => L-Glutamate. L-Glutamate 5-semialdehyde + NADP+ + H2O <=> L-Glutamate + NADPH + H+ (R13148, EC 1.2.1.88). Catalysed by 1-pyrroline-5-carboxylate dehydrogenase: 119070536, 119076049, 119076050.
* L-Arginine => L-Arginine phosphate. ATP + L-Arginine <=> ADP + L-Arginine phosphate (R00554, EC 2.7.3.3). Catalysed by arginine kinase: 119070707, 119075885, 119076749, Argk1 (119078083).
* L-Arginine => N(omega)-Hydroxyarginine. L-Arginine + Oxygen + NADPH + H+ <=> N(omega)-Hydroxyarginine + NADP+ + H2O (R00558, EC 1.14.13.39). Catalysed by nitric-oxide synthase, brain: 119078115, Nos (119085893); nitric-oxide synthase, inducible: 119080983.
* N(omega)-Hydroxyarginine => Nitric oxide. NADPH + 2 N(omega)-Hydroxyarginine + 2 Oxygen + H+ <=> NADP+ + 2 Nitric oxide + 2 L-Citrulline + 2 H2O (R00111, EC 1.14.13.39). Catalysed by nitric-oxide synthase, brain: 119078115, Nos; nitric-oxide synthase, inducible: 119080983.
* 4-Guanidinobutanamide => 4-Guanidinobutanoate. 4-Guanidinobutanamide + H2O <=> 4-Guanidinobutanoate + Ammonia (R03180, EC 3.5.1.4). Catalysed by amidase: 119072572, 119075055, 119077789, 119079669, 119079670.
* 4-Aminobutanoate => 4-Guanidinobutanoate. L-Arginine + 4-Aminobutanoate <=> L-Ornithine + 4-Guanidinobutanoate (R01989, EC 2.1.4.1). Catalysed by glycine amidinotransferase: 119075010, 119075259.
* 4-Aminobutanoate => Homocarnosine. Homocarnosine + H2O <=> 4-Aminobutanoate + L-Histidine (R01992, EC 3.4.13.18). Catalysed by cytosolic nonspecific dipeptidase: 119083552, Cndp2 (119083678).
* 4-Aminobutyraldehyde => 4-Aminobutanoate. 4-Aminobutyraldehyde + NADP+ + H2O <=> 4-Aminobutanoate + NADPH + H+ (R01986, EC 1.2.1.3). Catalysed by aldehyde dehydrogenase (NAD+): 119069342, 119069345, Aldh, 119082402, 119085058, 119085254; aldehyde dehydrogenase family 7 member A1: Aldh7A1.
* 4-Aminobutyraldehyde => 4-Aminobutanoate. 4-Aminobutyraldehyde + NAD+ + H2O <=> 4-Aminobutanoate + NADH + H+ (R02549, EC 1.2.1.3). Catalysed by aldehyde dehydrogenase (NAD+): 119069342, 119069345, Aldh, 119082402, 119085058, 119085254; aldehyde dehydrogenase family 7 member A1: Aldh7A1.
* S-Adenosylmethioninamine + Spermidine => Spermine. S-Adenosylmethioninamine + Spermidine <=> 5'-Methylthioadenosine + Spermine (R02869, EC 2.5.1.22). Catalysed by spermine synthase: Sms (119075224).
* Spermine => Spermidine. Spermine + Oxygen + H2O <=> Spermidine + 3-Aminopropanal + Hydrogen peroxide (R09076, EC 1.5.3.16). Catalysed by spermine oxidase: 119070901, 119082484, 119082486, 119083083.
* Creatinine => N-Methylhydantoin. Creatinine + H2O <=> N-Methylhydantoin + Ammonia (R02922, EC 3.5.4.21). Catalysed by cytosine/creatinine deaminase: 119073660.
* L-Glutamate 5-semialdehyde => L-Glutamate. L-Glutamate 5-semialdehyde + NAD+ + H2O <=> L-Glutamate + NADH + H+ (R00245, EC 1.2.1.88). Catalysed by 1-pyrroline-5-carboxylate dehydrogenase: 119070536, 119076049, 119076050.
* (S)-1-Pyrroline-5-carboxylate => L-Glutamate. (S)-1-Pyrroline-5-carboxylate + NAD+ + 2 H2O <=> L-Glutamate + NADH + H+ (R00707, EC 1.2.1.88). Catalysed by 1-pyrroline-5-carboxylate dehydrogenase: 119070536, 119076049, 119076050.
* L-Proline => Hydroxyproline. L-Proline + 2-Oxoglutarate + Oxygen <=> Hydroxyproline + Succinate + CO2 (R01252, EC 1.14.11.2). Catalysed by prolyl 4-hydroxylase: 119067736, 119074190, 119078740, 119084736, 119085532.
* L-1-Pyrroline-3-hydroxy-5-carboxylate => Hydroxyproline. Hydroxyproline + NAD+ <=> L-1-Pyrroline-3-hydroxy-5-carboxylate + NADH + H+ (R03291, EC 1.5.1.2). Catalysed by pyrroline-5-carboxylate reductase: P5cr-2, P5cr.
* L-1-Pyrroline-3-hydroxy-5-carboxylate => Hydroxyproline. Hydroxyproline + NADP+ <=> L-1-Pyrroline-3-hydroxy-5-carboxylate + NADPH + H+ (R03293, EC 1.5.1.2). Catalysed by pyrroline-5-carboxylate reductase: P5cr-2, P5cr.
* L-4-Hydroxyglutamate semialdehyde => L-erythro-4-Hydroxyglutamate. L-erythro-4-Hydroxyglutamate + NADH + H+ <=> L-4-Hydroxyglutamate semialdehyde + NAD+ + H2O (R05051, EC 1.2.1.88). Catalysed by 1-pyrroline-5-carboxylate dehydrogenase: 119070536, 119076049, 119076050.
* L-erythro-4-Hydroxyglutamate => (4R)-4-Hydroxy-2-oxoglutarate. L-erythro-4-Hydroxyglutamate + 2-Oxoglutarate <=> (4R)-4-Hydroxy-2-oxoglutarate + L-Glutamate (R05052, EC 2.6.1.1). Catalysed by aspartate aminotransferase, cytoplasmic: Got1 (119067787); aspartate aminotransferase, mitochondrial: Got2 (119083201).
* (4R)-4-Hydroxy-2-oxoglutarate => Glyoxylate + Pyruvate. (4R)-4-Hydroxy-2-oxoglutarate <=> Pyruvate + Glyoxylate (R00471, EC 4.1.3.16). Catalysed by 4-hydroxy-2-oxoglutarate aldolase: 119068060.
* L-1-Pyrroline-3-hydroxy-5-carboxylate => L-erythro-4-Hydroxyglutamate. L-1-Pyrroline-3-hydroxy-5-carboxylate + NAD+ + 2 H2O <=> L-erythro-4-Hydroxyglutamate + NADH + H+ (R04444, EC 1.2.1.88). Catalysed by 1-pyrroline-5-carboxylate dehydrogenase: 119070536, 119076049, 119076050.
* L-1-Pyrroline-3-hydroxy-5-carboxylate => L-erythro-4-Hydroxyglutamate. L-1-Pyrroline-3-hydroxy-5-carboxylate + NADP+ + 2 H2O <=> L-erythro-4-Hydroxyglutamate + NADPH + H+ (R04445, EC 1.2.1.88). Catalysed by 1-pyrroline-5-carboxylate dehydrogenase: 119070536, 119076049, 119076050.
* D-Proline => 1-Pyrroline-2-carboxylate. D-Proline + Oxygen <=> 1-Pyrroline-2-carboxylate + Hydrogen peroxide (R02894, EC 1.4.3.3). Catalysed by D-amino-acid oxidase: Daao2 (119068447).
* Peptide => L-Proline. Peptide + H2O <=> L-Proline + Peptide (R00135, EC 3.4.11.5). Catalysed by proline iminopeptidase: 119070790, 119070791, 119070792; cytosol aminopeptidase: 119073075, 119074446, 119076406, 119076447.

## Modules complete in this genome
* Polyamine biosynthesis, arginine => ornithine => putrescine (M00134)
* Proline biosynthesis, glutamate => proline (M00015)
* Proline degradation, proline => glutamate (M00970)
* Proline metabolism (M00972)
